MapMan bin: Lipid metabolism > fatty acid biosynthesis > acetyl-CoA generation > plastidial acetyl-CoA synthetase
Species: Ananas comosus
Database: MapMan bin assignment (PLAZA 5.0)
Identifier: 5.1.2.3
Parent bin: Lipid metabolism > fatty acid biosynthesis > acetyl-CoA generation

Genes assigned to this bin (3):
- Aco016163
- Aco017769
- Aco031280
